A KEGG organism pathway
Organism: Pseudoxanthomonas spadix (Prokaryotes > Bacteria > other Gammaproteobacteria > Pseudoxanthomonas)
Projected from a reference pathway through KEGG orthologs, so not all of it need apply to this organism.

[Reaction sequence 1]
1) Acetyl-[acyl-carrier protein] + Malonyl-[acyl-carrier protein] => Acetoacetyl-[acp]. Acetyl-[acyl-carrier protein] + Malonyl-[acyl-carrier protein] <=> Acetoacetyl-[acp] + CO2 + Acyl-carrier protein (R04355, EC 2.3.1.179, 2.3.1.41). Catalysed by 3-oxoacyl-[acyl-carrier-protein] synthase I: DSC_00380; 3-oxoacyl-[acyl-carrier-protein] synthase II: DSC_11630.
2) Acetoacetyl-[acp] <=> (3R)-3-Hydroxybutanoyl-[acyl-carrier protein]. (3R)-3-Hydroxybutanoyl-[acyl-carrier protein] + NADP+ <=> Acetoacetyl-[acp] + NADPH + H+ (R04533, EC 1.1.1.100). Catalysed by 3-oxoacyl-[acyl-carrier protein] reductase: DSC_08485, fabG (DSC_11640), fabG (DSC_00400).
3) (3R)-3-Hydroxybutanoyl-[acyl-carrier protein] <=> But-2-enoyl-[acyl-carrier protein]. (3R)-3-Hydroxybutanoyl-[acyl-carrier protein] <=> But-2-enoyl-[acyl-carrier protein] + H2O (R04428, EC 4.2.1.59). Catalysed by 3-hydroxyacyl-[acyl-carrier-protein] dehydratase: fabZ (DSC_10760).
4) But-2-enoyl-[acyl-carrier protein] <=> Butyryl-[acp]. Butyryl-[acp] + NAD+ <=> But-2-enoyl-[acyl-carrier protein] + NADH + H+ (R04429, EC 1.3.1.9). Catalysed by enoyl-[acyl-carrier protein] reductase / trans-2-enoyl-CoA reductase (NAD+): DSC_01770.
5) Butyryl-[acp] + Malonyl-[acyl-carrier protein] => 3-Oxohexanoyl-[acp]. Butyryl-[acp] + Malonyl-[acyl-carrier protein] <=> 3-Oxohexanoyl-[acp] + CO2 + Acyl-carrier protein (R04952, EC 2.3.1.179, 2.3.1.41). Catalysed by 3-oxoacyl-[acyl-carrier-protein] synthase I: DSC_00380; 3-oxoacyl-[acyl-carrier-protein] synthase II: DSC_11630.
6) 3-Oxohexanoyl-[acp] <=> (3R)-3-Hydroxyhexanoyl-[acyl-carrier protein]. (3R)-3-Hydroxyhexanoyl-[acyl-carrier protein] + NADP+ <=> 3-Oxohexanoyl-[acp] + NADPH + H+ (R04953, EC 1.1.1.100). Catalysed by 3-oxoacyl-[acyl-carrier protein] reductase: DSC_08485, fabG.
7) (3R)-3-Hydroxyhexanoyl-[acyl-carrier protein] <=> trans-Hex-2-enoyl-[acp]. (3R)-3-Hydroxyhexanoyl-[acyl-carrier protein] <=> trans-Hex-2-enoyl-[acp] + H2O (R04954, EC 4.2.1.59). Catalysed by 3-hydroxyacyl-[acyl-carrier-protein] dehydratase: fabZ.
8) trans-Hex-2-enoyl-[acp] <=> Hexanoyl-[acp]. Hexanoyl-[acp] + NAD+ <=> trans-Hex-2-enoyl-[acp] + NADH + H+ (R04955, EC 1.3.1.9). Catalysed by enoyl-[acyl-carrier protein] reductase / trans-2-enoyl-CoA reductase (NAD+): DSC_01770.
9) Hexanoyl-[acp] + Malonyl-[acyl-carrier protein] => 3-Oxooctanoyl-[acp]. Hexanoyl-[acp] + Malonyl-[acyl-carrier protein] <=> 3-Oxooctanoyl-[acp] + CO2 + Acyl-carrier protein (R04957, EC 2.3.1.179, 2.3.1.41). Catalysed by 3-oxoacyl-[acyl-carrier-protein] synthase I: DSC_00380; 3-oxoacyl-[acyl-carrier-protein] synthase II: DSC_11630.
10) 3-Oxooctanoyl-[acp] <=> (3R)-3-Hydroxyoctanoyl-[acyl-carrier protein]. (3R)-3-Hydroxyoctanoyl-[acyl-carrier protein] + NADP+ <=> 3-Oxooctanoyl-[acp] + NADPH + H+ (R04536, EC 1.1.1.100). Catalysed by 3-oxoacyl-[acyl-carrier protein] reductase: DSC_08485, fabG.
11) (3R)-3-Hydroxyoctanoyl-[acyl-carrier protein] <=> trans-Oct-2-enoyl-[acp]. (3R)-3-Hydroxyoctanoyl-[acyl-carrier protein] <=> trans-Oct-2-enoyl-[acp] + H2O (R04537, EC 4.2.1.59). Catalysed by 3-hydroxyacyl-[acyl-carrier-protein] dehydratase: fabZ.
12) trans-Oct-2-enoyl-[acp] <=> Octanoyl-[acp]. Octanoyl-[acp] + NAD+ <=> trans-Oct-2-enoyl-[acp] + NADH + H+ (R04958, EC 1.3.1.9). Catalysed by enoyl-[acyl-carrier protein] reductase / trans-2-enoyl-CoA reductase (NAD+): DSC_01770.
13) Octanoyl-[acp] + Malonyl-[acyl-carrier protein] => 3-Oxodecanoyl-[acp]. Octanoyl-[acp] + Malonyl-[acyl-carrier protein] <=> 3-Oxodecanoyl-[acp] + CO2 + Acyl-carrier protein (R04960, EC 2.3.1.179, 2.3.1.41). Catalysed by 3-oxoacyl-[acyl-carrier-protein] synthase I: DSC_00380; 3-oxoacyl-[acyl-carrier-protein] synthase II: DSC_11630.
14) 3-Oxodecanoyl-[acp] <=> (3R)-3-Hydroxydecanoyl-[acyl-carrier protein]. (3R)-3-Hydroxydecanoyl-[acyl-carrier protein] + NADP+ <=> 3-Oxodecanoyl-[acp] + NADPH (R04534, EC 1.1.1.100). Catalysed by 3-oxoacyl-[acyl-carrier protein] reductase: DSC_08485, fabG.
15) (3R)-3-Hydroxydecanoyl-[acyl-carrier protein] <=> trans-Dec-2-enoyl-[acp]. (3R)-3-Hydroxydecanoyl-[acyl-carrier protein] <=> trans-Dec-2-enoyl-[acp] + H2O (R04535, EC 4.2.1.59). Catalysed by 3-hydroxyacyl-[acyl-carrier-protein] dehydratase: fabZ.
16) trans-Dec-2-enoyl-[acp] <=> Decanoyl-[acp]. Decanoyl-[acp] + NAD+ <=> trans-Dec-2-enoyl-[acp] + NADH + H+ (R04961, EC 1.3.1.9). Catalysed by enoyl-[acyl-carrier protein] reductase / trans-2-enoyl-CoA reductase (NAD+): DSC_01770.
17) Decanoyl-[acp] + Malonyl-[acyl-carrier protein] => 3-Oxododecanoyl-[acp]. Decanoyl-[acp] + Malonyl-[acyl-carrier protein] <=> 3-Oxododecanoyl-[acp] + CO2 + Acyl-carrier protein (R04963, EC 2.3.1.179, 2.3.1.41). Catalysed by 3-oxoacyl-[acyl-carrier-protein] synthase I: DSC_00380; 3-oxoacyl-[acyl-carrier-protein] synthase II: DSC_11630.
18) 3-Oxododecanoyl-[acp] <=> (3R)-3-Hydroxydodecanoyl-[acyl-carrier protein]. (3R)-3-Hydroxydodecanoyl-[acyl-carrier protein] + NADP+ <=> 3-Oxododecanoyl-[acp] + NADPH + H+ (R04964, EC 1.1.1.100). Catalysed by 3-oxoacyl-[acyl-carrier protein] reductase: DSC_08485, fabG.
19) (3R)-3-Hydroxydodecanoyl-[acyl-carrier protein] <=> trans-Dodec-2-enoyl-[acp]. (3R)-3-Hydroxydodecanoyl-[acyl-carrier protein] <=> trans-Dodec-2-enoyl-[acp] + H2O (R04965, EC 4.2.1.59). Catalysed by 3-hydroxyacyl-[acyl-carrier-protein] dehydratase: fabZ.
20) trans-Dodec-2-enoyl-[acp] <=> Dodecanoyl-[acyl-carrier protein]. Dodecanoyl-[acyl-carrier protein] + NAD+ <=> trans-Dodec-2-enoyl-[acp] + NADH + H+ (R04724, EC 1.3.1.9). Catalysed by enoyl-[acyl-carrier protein] reductase / trans-2-enoyl-CoA reductase (NAD+): DSC_01770.
21) Dodecanoyl-[acyl-carrier protein] + Malonyl-[acyl-carrier protein] => 3-Oxotetradecanoyl-[acp]. Dodecanoyl-[acyl-carrier protein] + Malonyl-[acyl-carrier protein] <=> 3-Oxotetradecanoyl-[acp] + CO2 + Acyl-carrier protein (R04726, EC 2.3.1.179, 2.3.1.41). Catalysed by 3-oxoacyl-[acyl-carrier-protein] synthase I: DSC_00380; 3-oxoacyl-[acyl-carrier-protein] synthase II: DSC_11630.
22) 3-Oxotetradecanoyl-[acp] <=> (3R)-3-Hydroxytetradecanoyl-[acyl-carrier protein]. (3R)-3-Hydroxytetradecanoyl-[acyl-carrier protein] + NADP+ <=> 3-Oxotetradecanoyl-[acp] + NADPH + H+ (R04566, EC 1.1.1.100). Catalysed by 3-oxoacyl-[acyl-carrier protein] reductase: DSC_08485, fabG.
23) (3R)-3-Hydroxytetradecanoyl-[acyl-carrier protein] <=> trans-Tetradec-2-enoyl-[acp]. (3R)-3-Hydroxytetradecanoyl-[acyl-carrier protein] <=> trans-Tetradec-2-enoyl-[acp] + H2O (R04568, EC 4.2.1.59). Catalysed by 3-hydroxyacyl-[acyl-carrier-protein] dehydratase: fabZ.
24) trans-Tetradec-2-enoyl-[acp] <=> Tetradecanoyl-[acp]. Tetradecanoyl-[acp] + NAD+ <=> trans-Tetradec-2-enoyl-[acp] + NADH + H+ (R04966, EC 1.3.1.9). Catalysed by enoyl-[acyl-carrier protein] reductase / trans-2-enoyl-CoA reductase (NAD+): DSC_01770.
25) Tetradecanoyl-[acp] + Malonyl-[acyl-carrier protein] => 3-Oxohexadecanoyl-[acp]. Tetradecanoyl-[acp] + Malonyl-[acyl-carrier protein] <=> 3-Oxohexadecanoyl-[acp] + CO2 + Acyl-carrier protein (R04968, EC 2.3.1.179, 2.3.1.41). Catalysed by 3-oxoacyl-[acyl-carrier-protein] synthase I: DSC_00380; 3-oxoacyl-[acyl-carrier-protein] synthase II: DSC_11630.
26) 3-Oxohexadecanoyl-[acp] <=> (3R)-3-Hydroxypalmitoyl-[acyl-carrier protein]. (3R)-3-Hydroxypalmitoyl-[acyl-carrier protein] + NADP+ <=> 3-Oxohexadecanoyl-[acp] + NADPH + H+ (R04543, EC 1.1.1.100). Catalysed by 3-oxoacyl-[acyl-carrier protein] reductase: DSC_08485, fabG.
27) (3R)-3-Hydroxypalmitoyl-[acyl-carrier protein] <=> trans-Hexadec-2-enoyl-[acp]. (3R)-3-Hydroxypalmitoyl-[acyl-carrier protein] <=> trans-Hexadec-2-enoyl-[acp] + H2O (R04544, EC 4.2.1.59). Catalysed by 3-hydroxyacyl-[acyl-carrier-protein] dehydratase: fabZ.
28) trans-Hexadec-2-enoyl-[acp] <=> Hexadecanoyl-[acp]. Hexadecanoyl-[acp] + NAD+ <=> trans-Hexadec-2-enoyl-[acp] + NADH + H+ (R04969, EC 1.3.1.9). Catalysed by enoyl-[acyl-carrier protein] reductase / trans-2-enoyl-CoA reductase (NAD+): DSC_01770.

[Reaction sequence 2 (genes listed for only part of it)]
1) Acetyl-CoA <=> Malonyl-CoA. ATP + Acetyl-CoA + HCO3- <=> ADP + Orthophosphate + Malonyl-CoA (R00742, EC 6.4.1.2). Catalysed by acetyl-CoA carboxylase, biotin carboxylase subunit: DSC_14145; acetyl-CoA carboxylase carboxyl transferase subunit alpha: DSC_10785; acetyl-CoA carboxylase biotin carboxyl carrier protein: DSC_14140.
2) Malonyl-CoA => Malonyl-[acyl-carrier protein]. Malonyl-CoA + Acyl-carrier protein <=> CoA + Malonyl-[acyl-carrier protein] (R01626, EC 2.3.1.39). Catalysed by [acyl-carrier-protein] S-malonyltransferase: DSC_11645.
3) From the substrate of step 1: Acetyl-CoA => Acetyl-[acyl-carrier protein]. Reaction R01624. No gene is listed for this step.
4) Acetyl-[acyl-carrier protein] + Malonyl-[acyl-carrier protein] => Acetoacetyl-[acp]. Reaction R04355 (DSC_00380, DSC_11630), as in step 1 of reaction sequence 1.
* Alternative to steps 3-4: Acetyl-CoA + Malonyl-[acyl-carrier protein] => Acetoacetyl-[acp]. Acetyl-CoA + Malonyl-[acyl-carrier protein] <=> Acetoacetyl-[acp] + CoA + CO2 (R10707, EC 2.3.1.180). Catalysed by 3-oxoacyl-[acyl-carrier-protein] synthase III: DSC_11650.

[Further reactions]
* Hexadecanoic acid => Palmitoyl-CoA. ATP + Hexadecanoic acid + CoA <=> AMP + Palmitoyl-CoA + Diphosphate (R01280, EC 6.2.1.3). Catalysed by long-chain-fatty-acid---CoA ligase: DSC_09485, DSC_10660.
* Acyl-[acyl-carrier protein] + Malonyl-[acyl-carrier protein] => 3-Oxoacyl-[acyl-carrier protein]. Acyl-[acyl-carrier protein] + Malonyl-[acyl-carrier protein] <=> 3-Oxoacyl-[acyl-carrier protein] + CO2 + Acyl-carrier protein (R02768, EC 2.3.1.179, 2.3.1.41). Catalysed by 3-oxoacyl-[acyl-carrier-protein] synthase I: DSC_00380; 3-oxoacyl-[acyl-carrier-protein] synthase II: DSC_11630.
* 3-Oxoacyl-[acyl-carrier protein] <=> (3R)-3-Hydroxyacyl-[acyl-carrier protein]. (3R)-3-Hydroxyacyl-[acyl-carrier protein] + NADP+ <=> 3-Oxoacyl-[acyl-carrier protein] + NADPH + H+ (R02767, EC 1.1.1.100). Catalysed by 3-oxoacyl-[acyl-carrier protein] reductase: DSC_08485, fabG.
* (3R)-3-Hydroxyacyl-[acyl-carrier protein] <=> trans-2,3-Dehydroacyl-[acyl-carrier protein]. (3R)-3-Hydroxyacyl-[acyl-carrier protein] <=> trans-2,3-Dehydroacyl-[acyl-carrier protein] + H2O (R10208, EC 4.2.1.59). Catalysed by 3-hydroxyacyl-[acyl-carrier-protein] dehydratase: fabZ.
* trans-2,3-Dehydroacyl-[acyl-carrier protein] <=> Acyl-[acyl-carrier protein]. Acyl-[acyl-carrier protein] + NAD+ <=> trans-2,3-Dehydroacyl-[acyl-carrier protein] + NADH + H+ (R01403, EC 1.3.1.9). Catalysed by enoyl-[acyl-carrier protein] reductase / trans-2-enoyl-CoA reductase (NAD+): DSC_01770.
* Hexadecanoyl-[acp] + Malonyl-[acyl-carrier protein] => 3-Oxostearoyl-[acp]. Hexadecanoyl-[acp] + Malonyl-[acyl-carrier protein] <=> 3-Oxostearoyl-[acp] + Acyl-carrier protein + CO2 (R07762, EC 2.3.1.179, 2.3.1.41). Catalysed by 3-oxoacyl-[acyl-carrier-protein] synthase I: DSC_00380; 3-oxoacyl-[acyl-carrier-protein] synthase II: DSC_11630.
* 3-Oxostearoyl-[acp] <=> (3R)-3-Hydroxyoctadecanoyl-[acyl-carrier protein]. 3-Oxostearoyl-[acp] + NADPH + H+ <=> (3R)-3-Hydroxyoctadecanoyl-[acyl-carrier protein] + NADP+ (R07763, EC 1.1.1.100). Catalysed by 3-oxoacyl-[acyl-carrier protein] reductase: DSC_08485, fabG.
* (3R)-3-Hydroxyoctadecanoyl-[acyl-carrier protein] <=> (2E)-Octadecenoyl-[acp]. (3R)-3-Hydroxyoctadecanoyl-[acyl-carrier protein] <=> (2E)-Octadecenoyl-[acp] + H2O (R07764, EC 2.3.1.-, 4.2.1.-). Catalysed by 3-hydroxyacyl-[acyl-carrier-protein] dehydratase: fabZ.
* Long-chain fatty acid => Long-chain acyl-CoA. ATP + Long-chain fatty acid + CoA <=> AMP + Diphosphate + Long-chain acyl-CoA (R00390, EC 6.2.1.3). Catalysed by long-chain-fatty-acid---CoA ligase: DSC_09485, DSC_10660.

[Other genes on the map]
* acpP (DSC_11635): acyl carrier protein [K02078]
* DSC_00440: acyl carrier protein [K02078]

The pathway described above: Fatty acid biosynthesis - Pseudoxanthomonas spadix
KEGG pathway psd00061
Class: Metabolism > Lipid metabolism

[Modules complete in this genome]
* beta-Oxidation, acyl-CoA synthesis (M00086)
* Fatty acid biosynthesis, elongation (M00083)
